Organism: Vicingus serpentipes. Proteins placed by automatic annotation (unreviewed entries).

Member: ribonucleoside-diphosphate reductase (EC 1.17.4.1). Genes: FRY74_11725 (A0A5C6RNN4), FRY74_11720 (A0A5C6RPN1)
  a 2'-deoxyribonucleoside 5'-diphosphate + [thioredoxin]-disulfide + H2O = a ribonucleoside 5'-diphosphate + [thioredoxin]-dithiol [RHEA:23252]

Pathway: DNA replication (genetic information processing) in Vicingus serpentipes.
